Regulon: SapurV1A.0001s1810 targets
Species: Salix purpurea
Database: PlantRegMap
Method: promoter scan with the factor's binding motif, no further support

Genes with the motif in their promoter (384):
SapurV1A.0001s2250, SapurV1A.0001s2550, SapurV1A.0003s0100, SapurV1A.0003s0200, SapurV1A.0004s0600, SapurV1A.0004s0650, SapurV1A.0007s0550, SapurV1A.0008s0070, SapurV1A.0009s1340, SapurV1A.0010s0290, SapurV1A.0011s0300, SapurV1A.0011s0620, SapurV1A.0011s0800, SapurV1A.0012s0980, SapurV1A.0014s0010, SapurV1A.0014s0830, SapurV1A.0014s0840, SapurV1A.0017s0020, SapurV1A.0017s0130, SapurV1A.0017s0420, SapurV1A.0018s0030, SapurV1A.0018s0790, SapurV1A.0021s0230, SapurV1A.0021s0800, SapurV1A.0021s1000,
SapurV1A.0023s0130, SapurV1A.0025s0050, SapurV1A.0025s0230, SapurV1A.0025s0420, SapurV1A.0025s0640, SapurV1A.0033s0570, SapurV1A.0034s0090, SapurV1A.0034s0620, SapurV1A.0035s0590, SapurV1A.0040s0160, SapurV1A.0041s0230, SapurV1A.0042s0230, SapurV1A.0043s0800, SapurV1A.0045s0230, SapurV1A.0046s0410, SapurV1A.0048s0310, SapurV1A.0049s0150, SapurV1A.0050s0480, SapurV1A.0052s0180, SapurV1A.0053s0670, SapurV1A.0056s0070, SapurV1A.0057s0120, SapurV1A.0058s0470, SapurV1A.0059s0070, SapurV1A.0059s0650,
SapurV1A.0063s0480, SapurV1A.0065s0500, SapurV1A.0067s0360, SapurV1A.0068s0530, SapurV1A.0071s0180, SapurV1A.0071s0380, SapurV1A.0072s0520, SapurV1A.0072s0550, SapurV1A.0072s0610, SapurV1A.0077s0020, SapurV1A.0077s0180, SapurV1A.0079s0010, SapurV1A.0080s0040, SapurV1A.0081s0390, SapurV1A.0082s0360, SapurV1A.0084s0500, SapurV1A.0086s0100, SapurV1A.0089s0250, SapurV1A.0091s0020, SapurV1A.0094s0400, SapurV1A.0095s0610, SapurV1A.0100s0050, SapurV1A.0100s0260, SapurV1A.0101s0240, SapurV1A.0105s0400,
SapurV1A.0110s0410, SapurV1A.0111s0020, SapurV1A.0111s0190, SapurV1A.0113s0230, SapurV1A.0113s0260, SapurV1A.0116s0020, SapurV1A.0116s0130, SapurV1A.0117s0030, SapurV1A.0117s0150, SapurV1A.0117s0460, SapurV1A.0118s0500, SapurV1A.0119s0290, SapurV1A.0122s0280, SapurV1A.0122s0530, SapurV1A.0124s0580, SapurV1A.0125s0050, SapurV1A.0125s0340, SapurV1A.0126s0040, SapurV1A.0126s0360, SapurV1A.0129s0140, SapurV1A.0130s0060, SapurV1A.0130s0370, SapurV1A.0131s0390, SapurV1A.0133s0340, SapurV1A.0134s0040,
SapurV1A.0136s0390, SapurV1A.0141s0150, SapurV1A.0142s0100, SapurV1A.0142s0110, SapurV1A.0145s0180, SapurV1A.0147s0030, SapurV1A.0153s0450, SapurV1A.0158s0030, SapurV1A.0158s0210, SapurV1A.0158s0400, SapurV1A.0161s0170, SapurV1A.0161s0260, SapurV1A.0166s0340, SapurV1A.0171s0430, SapurV1A.0172s0110, SapurV1A.0173s0180, SapurV1A.0175s0020, SapurV1A.0177s0390, SapurV1A.0178s0100, SapurV1A.0178s0130, SapurV1A.0179s0270, SapurV1A.0185s0010, SapurV1A.0187s0100, SapurV1A.0197s0210, SapurV1A.0198s0200,
SapurV1A.0205s0040, SapurV1A.0206s0270, SapurV1A.0210s0100, SapurV1A.0215s0040, SapurV1A.0220s0010, SapurV1A.0230s0040, SapurV1A.0231s0050, SapurV1A.0233s0260, SapurV1A.0237s0010, SapurV1A.0237s0230, SapurV1A.0239s0100, SapurV1A.0241s0120, SapurV1A.0241s0130, SapurV1A.0242s0140, SapurV1A.0249s0060, SapurV1A.0251s0220, SapurV1A.0252s0040, SapurV1A.0254s0180, SapurV1A.0256s0180, SapurV1A.0256s0230, SapurV1A.0260s0140, SapurV1A.0262s0140, SapurV1A.0263s0260, SapurV1A.0264s0170, SapurV1A.0266s0460,
SapurV1A.0268s0330, SapurV1A.0268s0350, SapurV1A.0274s0210, SapurV1A.0275s0050, SapurV1A.0282s0110, SapurV1A.0282s0260, SapurV1A.0283s0180, SapurV1A.0285s0150, SapurV1A.0292s0020, SapurV1A.0292s0250, SapurV1A.0292s0260, SapurV1A.0297s0010, SapurV1A.0300s0020, SapurV1A.0304s0060, SapurV1A.0305s0150, SapurV1A.0308s0210, SapurV1A.0315s0080, SapurV1A.0315s0160, SapurV1A.0316s0020, SapurV1A.0322s0090, SapurV1A.0326s0410, SapurV1A.0337s0040, SapurV1A.0340s0100, SapurV1A.0344s0280, SapurV1A.0346s0040,
SapurV1A.0346s0160, SapurV1A.0348s0120, SapurV1A.0354s0140, SapurV1A.0364s0250, SapurV1A.0366s0040, SapurV1A.0371s0050, SapurV1A.0371s0310, SapurV1A.0371s0340, SapurV1A.0376s0090, SapurV1A.0377s0050, SapurV1A.0377s0160, SapurV1A.0382s0040, SapurV1A.0393s0090, SapurV1A.0393s0200, SapurV1A.0403s0140, SapurV1A.0408s0080, SapurV1A.0422s0180, SapurV1A.0425s0250, SapurV1A.0430s0030, SapurV1A.0430s0140, SapurV1A.0441s0270, SapurV1A.0441s0280, SapurV1A.0442s0240, SapurV1A.0445s0020, SapurV1A.0455s0040,
SapurV1A.0455s0120, SapurV1A.0456s0020, SapurV1A.0458s0060, SapurV1A.0458s0320, SapurV1A.0464s0120, SapurV1A.0470s0080, SapurV1A.0486s0040, SapurV1A.0488s0010, SapurV1A.0489s0090, SapurV1A.0492s0020, SapurV1A.0495s0150, SapurV1A.0507s0170, SapurV1A.0510s0140, SapurV1A.0518s0070, SapurV1A.0537s0080, SapurV1A.0538s0140, SapurV1A.0566s0110, SapurV1A.0566s0150, SapurV1A.0567s0070, SapurV1A.0577s0290, SapurV1A.0580s0230, SapurV1A.0597s0020, SapurV1A.0597s0040, SapurV1A.0604s0100, SapurV1A.0606s0100,
SapurV1A.0606s0130, SapurV1A.0617s0030, SapurV1A.0623s0080, SapurV1A.0634s0140, SapurV1A.0635s0130, SapurV1A.0636s0120, SapurV1A.0639s0050, SapurV1A.0650s0010, SapurV1A.0661s0030, SapurV1A.0664s0060, SapurV1A.0667s0100, SapurV1A.0668s0190, SapurV1A.0670s0170, SapurV1A.0672s0160, SapurV1A.0674s0020, SapurV1A.0685s0220, SapurV1A.0688s0050, SapurV1A.0703s0010, SapurV1A.0716s0110, SapurV1A.0720s0080, SapurV1A.0720s0090, SapurV1A.0720s0100, SapurV1A.0724s0010, SapurV1A.0735s0160, SapurV1A.0744s0060,
SapurV1A.0749s0060, SapurV1A.0759s0120, SapurV1A.0764s0020, SapurV1A.0769s0030, SapurV1A.0795s0020, SapurV1A.0824s0100, SapurV1A.0828s0050, SapurV1A.0829s0160, SapurV1A.0829s0190, SapurV1A.0839s0020, SapurV1A.0842s0090, SapurV1A.0857s0020, SapurV1A.0862s0230, SapurV1A.0868s0060, SapurV1A.0869s0080, SapurV1A.0878s0150, SapurV1A.0893s0040, SapurV1A.0900s0060, SapurV1A.0907s0080, SapurV1A.0910s0260, SapurV1A.0926s0070, SapurV1A.0939s0040, SapurV1A.0945s0030, SapurV1A.0958s0140, SapurV1A.0961s0020,
SapurV1A.0973s0110, SapurV1A.0984s0050, SapurV1A.0990s0010, SapurV1A.0999s0100, SapurV1A.1004s0030, SapurV1A.1018s0120, SapurV1A.1023s0090, SapurV1A.1026s0050, SapurV1A.1033s0030, SapurV1A.1036s0070, SapurV1A.1041s0020, SapurV1A.1042s0020, SapurV1A.1044s0080, SapurV1A.1061s0070, SapurV1A.1079s0070, SapurV1A.1083s0080, SapurV1A.1099s0040, SapurV1A.1125s0010, SapurV1A.1138s0030, SapurV1A.1139s0070, SapurV1A.1145s0070, SapurV1A.1168s0040, SapurV1A.1172s0020, SapurV1A.1178s0070, SapurV1A.1183s0030,
SapurV1A.1190s0090, SapurV1A.1197s0160, SapurV1A.1202s0050, SapurV1A.1205s0030, SapurV1A.1213s0060, SapurV1A.1214s0010, SapurV1A.1217s0030, SapurV1A.1223s0040, SapurV1A.1234s0020, SapurV1A.1255s0060, SapurV1A.1262s0070, SapurV1A.1302s0060, SapurV1A.1303s0040, SapurV1A.1344s0050, SapurV1A.1354s0030, SapurV1A.1355s0170, SapurV1A.1361s0080, SapurV1A.1378s0120, SapurV1A.1433s0020, SapurV1A.1454s0010, SapurV1A.1485s0080, SapurV1A.1508s0020, SapurV1A.1508s0040, SapurV1A.1509s0030, SapurV1A.1535s0030,
SapurV1A.1542s0020, SapurV1A.1545s0040, SapurV1A.1560s0060, SapurV1A.1576s0010, SapurV1A.1578s0030, SapurV1A.1596s0010, SapurV1A.1596s0060, SapurV1A.1598s0020, SapurV1A.1603s0080, SapurV1A.1606s0040, SapurV1A.1617s0080, SapurV1A.1624s0030, SapurV1A.1666s0040, SapurV1A.1718s0020, SapurV1A.1758s0050, SapurV1A.1764s0010, SapurV1A.1804s0010, SapurV1A.1808s0010, SapurV1A.1818s0010, SapurV1A.1851s0010, SapurV1A.1854s0020, SapurV1A.1869s0060, SapurV1A.1898s0030, SapurV1A.1988s0010, SapurV1A.2027s0020,
SapurV1A.2044s0010, SapurV1A.2077s0020, SapurV1A.2094s0030, SapurV1A.2198s0010, SapurV1A.2273s0010, SapurV1A.2327s0020, SapurV1A.2340s0020, SapurV1A.2363s0010, SapurV1A.2424s0020, SapurV1A.2600s0030, SapurV1A.2674s0020, SapurV1A.2732s0010, SapurV1A.2753s0020, SapurV1A.2806s0020, SapurV1A.2865s0010, SapurV1A.2968s0020, SapurV1A.3002s0020, SapurV1A.3188s0010, SapurV1A.3409s0010, SapurV1A.3419s0010, SapurV1A.3521s0010, SapurV1A.3544s0010, SapurV1A.3760s0010, SapurV1A.3800s0010, SapurV1A.3871s0010,
SapurV1A.3884s0010, SapurV1A.4023s0010, SapurV1A.4096s0020, SapurV1A.4358s0010, SapurV1A.4602s0010, SapurV1A.4816s0010, SapurV1A.4928s0010, SapurV1A.4938s0010, SapurV1A.5776s0010
